Pathway: Insect hormone biosynthesis - Oncorhynchus kisutch (coho salmon)
KEGG pathway oki00981
Organism: Oncorhynchus kisutch (coho salmon) (Eukaryotes > Animals > Fishes > other Teleostei)
Genes are placed on KEGG's reference pathway by orthology. The organism may not use every step.
Class: Metabolism > Metabolism of terpenoids and polyketides

Reactions:
- 2-trans,6-trans-Farnesal => Farnesoic acid. 2-trans,6-trans-Farnesal + NAD+ + H2O <=> Farnesoic acid + NADH + H+ (R08146, EC 1.2.1.3). Catalysed by aldehyde dehydrogenase (NAD+): aldh3a2b (109864438), 109876466, 109876471, 109883854, aldh16a1 (109893142), 109901850, 109905018, 109907444.
